Organism: Allium sativum
Source: MapMan bin assignment (PLAZA 5.0)

Genes assigned to this bin (2):
- Asa6G04698
- Asa6G02635

MapMan bin: DNA damage response > homologous recombination repair (HR) > single-strand annealing (SSA) pathway > protein factor (RAD51B)
Identifier: 14.3.8.1
Parent bin: DNA damage response > homologous recombination repair (HR) > single-strand annealing (SSA) pathway
